Pathway: Streptomycin biosynthesis - Sphingobium phenoxybenzoativorans
KEGG pathway spph00521
Organism: Sphingobium phenoxybenzoativorans (Prokaryotes > Bacteria > Alphaproteobacteria > Sphingobium)
Genes are placed on KEGG's reference pathway by orthology. The organism may not use every step.
Only part of this genome's gene assignments is listed here.
Class: Metabolism > Biosynthesis of other secondary metabolites

[dTDP-L-Rha biosynthesis, Glc-1P => dTDP-L-Rha (module M00793, complete in this genome)]
(1) D-Glucose 1-phosphate => dTDP-glucose. dTTP + D-Glucose 1-phosphate <=> Diphosphate + dTDP-glucose (R02328, EC 2.7.7.24). Catalysed by glucose-1-phosphate thymidylyltransferase: rfbA (KFK14_14875).
(2) dTDP-glucose => dTDP-4-oxo-6-deoxy-D-glucose. dTDP-glucose <=> dTDP-4-oxo-6-deoxy-D-glucose + H2O (R06513, EC 4.2.1.46). Catalysed by dTDP-glucose 4,6-dehydratase: rfbB (KFK14_14865).
(3) dTDP-4-oxo-6-deoxy-D-glucose <=> dTDP-4-dehydro-beta-L-rhamnose (R06514, EC 5.1.3.13). Catalysed by dTDP-4-dehydrorhamnose 3,5-epimerase: rfbC (KFK14_14860), rfbC (KFK14_18055).
(4) dTDP-4-dehydro-beta-L-rhamnose => dTDP-L-rhamnose. dTDP-L-rhamnose + NADP+ <=> dTDP-4-dehydro-beta-L-rhamnose + NADPH + H+ (R02777, EC 1.1.1.133). Catalysed by dTDP-4-dehydrorhamnose reductase: rfbD (KFK14_14870).

[Further reactions]
- 1D-myo-Inositol 3-phosphate => myo-Inositol. 1D-myo-Inositol 3-phosphate + H2O <=> myo-Inositol + Orthophosphate (R01187, EC 3.1.3.25). Catalysed by myo-inositol-1(or 4)-monophosphatase: KFK14_02710, KFK14_12545.
- D-Glucose => D-Glucose 6-phosphate. ATP + D-Glucose <=> ADP + D-Glucose 6-phosphate (R00299, EC 2.7.1.2). Catalysed by glucokinase: glk (KFK14_14260).

[Modules complete in this genome]
- dTDP-L-Rha biosynthesis, Glc-1P => dTDP-L-Rha (M00793)
